Organism: Rattus norvegicus (translated from human by orthology)
Evidence: text mining, prediction, high-throughput screens or automatic expansion of pathway diagrams; not curated as such by hand

Text-mined or predicted regulation:
1. Transcription factors without a cited paper, each regulates transcription of [this gene product]: A0A8I5ZMQ8 [ARACNe-GTEx, PAZAR, DoRothEA confidence D]; Egr1 [PAZAR, DoRothEA confidence D]; Nr2c2 [JASPAR, ReMap, DoRothEA confidence C]; Six5 [ENCODE-proximal]

Target: Nfxl1
Identifier: A0A0G2KAF4